# Galactose metabolism - Candidatus Vallotia laricis
KEGG pathway vla00052
Organism: Candidatus Vallotia laricis (Prokaryotes > Bacteria > Betaproteobacteria > Vallotiella)
Derived from the reference map by orthology, which does not show that the pathway is active here.
Class: Metabolism > Carbohydrate metabolism

## Reactions
  alpha-D-Glucose <=> alpha-D-Glucose 6-phosphate. ATP + alpha-D-Glucose <=> ADP + alpha-D-Glucose 6-phosphate (R01786, EC 2.7.1.2). Catalysed by glucokinase: glk (GKR41_00624).
  D-Glucose 1-phosphate <=> UDP-glucose. UTP + D-Glucose 1-phosphate <=> Diphosphate + UDP-glucose (R00289, EC 2.7.7.9). Catalysed by UTP--glucose-1-phosphate uridylyltransferase: gtaB (GKR41_00538).
  D-Glucose 1-phosphate <=> alpha-D-Glucose 6-phosphate (R00959, EC 5.4.2.2). Catalysed by phosphomannomutase / phosphoglucomutase: algC (GKR41_00635).
